Tetrahydrofolate interconversion in Flavobacterium psychrotolerans

Class: One-carbon metabolism. Proteins placed by automatic annotation (unreviewed entries).

Member: glycine hydroxymethyltransferase (EC 2.1.2.1). Genes: glyA (DB895_05635, A0A2U1JM01)
  (6R)-5,10-methylene-5,6,7,8-tetrahydrofolate + glycine + H2O = (6S)-5,6,7,8-tetrahydrofolate + L-serine [RHEA:15481]
Member: methylenetetrahydrofolate reductase (NADH) (EC 1.5.1.54); methylenetetrahydrofolate reductase [NAD(P)H] (EC 1.5.1.20). Genes: metF (DB895_03165, A0A2U1JMP1)
  (6S)-5-methyl-5,6,7,8-tetrahydrofolate + NAD(+) = (6R)-5,10-methylene-5,6,7,8-tetrahydrofolate + NADH + H(+) [RHEA:19821]
Member: methenyltetrahydrofolate cyclohydrolase (EC 3.5.4.9); methylenetetrahydrofolate dehydrogenase (NADP(+)) (EC 1.5.1.5). Genes: folD (DB895_00515, A0A2U1JPZ6)
  (6R)-5,10-methenyltetrahydrofolate + H2O = (6R)-10-formyltetrahydrofolate + H(+) [RHEA:23700]
  (6R)-5,10-methylene-5,6,7,8-tetrahydrofolate + NADP(+) = (6R)-5,10-methenyltetrahydrofolate + NADPH [RHEA:22812]
